Organism: Brassica oleracea
Source: MapMan bin assignment (PLAZA 5.0)

Genes assigned to this bin (9):
BolC1t02423H BolC9t53685H BolC9t53687H BolC9t57589H BolC9t57592H BolC7t45981H BolC2t07660H BolC3t14029H BolC3t14032H

MapMan bin: Phytohormone action > signalling peptides > CRP (cysteine-rich-peptide) category > RALF/RALFL-peptide activity > receptor CrRLK1L chaperone (LLG)
Identifier: 11.10.2.4.3
Parent bin: Phytohormone action > signalling peptides > CRP (cysteine-rich-peptide) category > RALF/RALFL-peptide activity
